A KEGG organism pathway
Organism: Gloeomargaritales cyanobacterium VI4D9 (Prokaryotes > Bacteria > Cyanobacteriota > unclassified Gloeomargaritales)
Genes are placed on KEGG's reference pathway by orthology. The organism may not use every step.
Only part of this genome's gene assignments is listed here.

Interactions and regulation (reference wiring, genes placed by orthology):
* LQF76_03315 [penP] inhibits beta-Lactam antibiotics.
* beta-Lactam antibiotics inhibits mrdA, LQF76_02250 [ftsI] and the complex of LQF76_01710 [acrB]/LQF76_14175 [acrB] + LQF76_01705 [acrA]/LQF76_14180 [acrA].

Genes:
* nagZ (LQF76_06680): beta-N-acetylhexosaminidase [K01207; EC 3.2.1.52]
* LQF76_01705: efflux RND transporter periplasmic adaptor subunit [K03585]
* LQF76_14180: efflux RND transporter periplasmic adaptor subunit [K03585]
* LQF76_02250: penicillin-binding protein 2 [K03587; EC 3.4.16.4]
* mrdA (LQF76_03345): penicillin-binding protein 2 [K05515; EC 3.4.16.4]
* LQF76_03315: class A beta-lactamase-related serine hydrolase [K17836; EC 3.5.2.6]
* LQF76_01710: efflux RND transporter permease subunit [K18138]
* LQF76_14175: efflux RND transporter permease subunit [K18138]

This pathway is beta-Lactam resistance - Gloeomargaritales cyanobacterium VI4D9.
KEGG pathway gcy01501
Class: Human Diseases > Drug resistance: antimicrobial

The beta-lactam antibiotics are the most widely used group of antibiotics, which exert their effect by interfering with the structural crosslinking of peptidoglycans in bacterial cell walls. Over the past decades, a rapid increase in the number of beta-lactam-resistant clinical isolates is observed. Bacterial resistance to beta-lactam antibiotics can be achieved by any of the following strategies: producing inactivating enzymes called beta-lactamases, altering the beta-lactam targets of penicillin-binding proteins (PBPs), reducing transport of beta-lactams into the periplasmic space via changes in porins, and using the mechanisms for exclusion of beta-lactams by way of efflux pumps. Resistance may result from intrinsic properties of organisms, through gene mutations, and through plasmid- and transposon-specified genes.
